Organism: Runella slithyformis DSM 19594. Proteins placed by automatic annotation (unreviewed entries).

Member: 6-carboxytetrahydropterin synthase (EC 4.1.2.50). Genes: Runsl_3469 (A0A7U4E6Q1), Runsl_5259 (A0A7U4E8C2)
  7,8-dihydroneopterin 3'-triphosphate + H2O = 6-carboxy-5,6,7,8-tetrahydropterin + triphosphate + acetaldehyde + 2 H(+) [RHEA:27966]
Member: 7-carboxy-7-deazaguanine synthase (EC 4.3.99.3). Genes: queE (Runsl_0201, A0A7U3ZG93)
  6-carboxy-5,6,7,8-tetrahydropterin + H(+) = 7-carboxy-7-carbaguanine + NH4(+) [RHEA:27974]

Pathway: 7-cyano-7-deazaguanine biosynthesis (purine metabolism) in Runella slithyformis DSM 19594.
